Cryptococcus neoformans var. grubii H99 (sysyboom/iCNG99): Starch and sucrose metabolism
Organism: Cryptococcus neoformans
33 reactions and 34 genes.

1. D-Glucoside glucohydrolase, EC 3.2.1.21
   H2O + beta-D-Glucoside -> ROH + D-Glucose  (cytoplasm)
   Genes: CNAG_06985 or CNAG_02588 or CNAG_07600 or CNAG_06936 or CNAG_07707 or CNAG_05369 or CNAG_06931
   Note: homology;annotation

2. ATP:D-glucose 6-phosphotransferase, EC 2.7.1.1, 2.7.1.2
   D-Glucose + ATP -> H+ + D-Glucose 6-phosphate + ADP  (cytoplasm)
   Genes: CNAG_05480 or CNAG_03769
   Note: homology;annotation

3. alpha-D-glucose 1,6-phosphomutase, EC 5.4.2.2, 5.4.2.5
   D-Glucose 1-phosphate <-> D-Glucose 6-phosphate  (cytoplasm)
   Genes: CNAG_06313
   Note: homology;annotation

4. D-glucose-6-phosphate aldose-ketose-isomerase, EC 5.3.1.9
   D-Glucose 6-phosphate <-> D-Fructose 6-phosphate  (cytoplasm)
   Genes: CNAG_03916
   Note: homology;annotation

5. D-Glucoside glucohydrolase, EC 3.2.1.21
   H2O + beta-D-Glucoside -> ROH + D-Glucose  (extracellular)
   Genes: CNAG_06985 or CNAG_02588 or CNAG_07600 or CNAG_06936 or CNAG_07707 or CNAG_05369 or CNAG_06931
   Note: homology;annotation

6. cellobiose glucohydrolase, EC 3.2.1.21, 3.2.1.74
   H2O + Cellobiose -> 2 D-Glucose  (nucleus)
   Genes: CNAG_06985 or CNAG_02588 or CNAG_07600 or CNAG_06936 or CNAG_07707 or CNAG_05369 or CNAG_06931
   Note: homology;annotation

7. D-Glucoside glucohydrolase, EC 3.2.1.21
   H2O + beta-D-Glucoside -> ROH + D-Glucose  (nucleus)
   Genes: CNAG_06985 or CNAG_02588 or CNAG_07600 or CNAG_06936 or CNAG_07707 or CNAG_05369 or CNAG_06931
   Note: homology;annotation

8. Sucrose 6-phosphate fructohydrolase, EC 3.2.1.26
   Sucrose 6-phosphate + H2O -> D-Glucose 6-phosphate + D-Fructose  (extracellular)
   Genes: CNAG_06924
   Note: homology;annotation

9. alpha,alpha-Trehalose-6-phosphate phosphoglucohydrolase, EC 3.2.1.93, 3.2.1.122
   H2O + alpha,alpha'-Trehalose 6-phosphate -> D-Glucose + D-Glucose 6-phosphate  (extracellular)
   Genes: CNAG_06260

10. Isomaltose 6-alpha-D-glucanohydrolase, EC 3.2.1.10
   Isomaltose + H2O -> D-Glucose + alpha-D-Glucose  (extracellular)
   Genes: CNAG_05471 or CNAG_06260

11. R11308_c, EC 3.2.1.4, 3.2.1.91
   H2O + Cellodextrin -> 2 Cellobiose  (cytoplasm)
   Genes: CNAG_05411 or CNAG_00799
   Note: homology;annotation

12. cellobiose glucohydrolase, EC 3.2.1.21, 3.2.1.74
   H2O + Cellobiose -> 2 D-Glucose  (cytoplasm)
   Genes: CNAG_06985 or CNAG_02588 or CNAG_07600 or CNAG_06936 or CNAG_07707 or CNAG_05369 or CNAG_06931
   Note: homology;annotation

13. R11308_ex, EC 3.2.1.4, 3.2.1.91
   H2O + Cellodextrin -> 2 Cellobiose  (extracellular)
   Genes: CNAG_05411 or CNAG_00799
   Note: homology;annotation

14. cellobiose glucohydrolase, EC 3.2.1.21, 3.2.1.74
   H2O + Cellobiose -> 2 D-Glucose  (extracellular)
   Genes: CNAG_06985 or CNAG_02588 or CNAG_07600 or CNAG_06936 or CNAG_07707 or CNAG_05369 or CNAG_06931
   Note: homology;annotation

15. 1,4-alpha-D-Glucan:orthophosphate alpha-D-glucosyltransferase, EC 2.4.1.1
   Starch + Orthophosphate -> D-Glucose 1-phosphate + Amylose  (cytoplasm)
   Genes: CNAG_04879 or CNAG_06666
   Note: homology;annotation

16. UTP:alpha-D-glucose-1-phosphate uridylyltransferase, EC 2.7.7.9, 2.7.7.64
   UTP + D-Glucose 1-phosphate <-> UDP-glucose + Diphosphate  (cytoplasm)
   Genes: CNAG_02748
   Note: homology;annotation

17. UDP-glucose+1,3-beta-D-Glucan<=>UDP+1,3-beta-D-Glucan, EC 2.4.1.34
   UDP-glucose -> UDP + 1,3-beta-D-Glucan  (cytoplasm)
   Genes: CNAG_06508
   Note: biomassgapfill.9882657

18. UDPglucose:D-glucose-6-phosphate 1-alpha-D-glucosyltransferase, EC 2.4.1.15
   UDP-glucose + alpha-D-Glucose 6-phosphate -> UDP + alpha,alpha'-Trehalose 6-phosphate  (cytoplasm)
   Genes: CNAG_05292 or CNAG_03765
   Note: homology;annotation

19. Trehalose-6-phosphate phosphohydrolase, EC 3.1.3.12
   H2O + alpha,alpha'-Trehalose 6-phosphate -> Orthophosphate + alpha,alpha-Trehalose  (cytoplasm)
   Genes: CNAG_03765
   Note: homology;annotation

20. alpha,alpha-trehalose glucohydrolase, EC 3.2.1.28
   H2O + alpha,alpha-Trehalose -> 2 D-Glucose  (cytoplasm)
   Genes: CNAG_03785 or CNAG_03525
   Note: homology;annotation

21. UDP-glucose glucophosphohydrolase, EC 3.6.1.9, 3.6.1.45
   UDP-glucose + H2O -> UMP + 2 H+ + D-Glucose 1-phosphate  (cytoplasm)
   Genes: CNAG_03078 or CNAG_00316
   Note: homology;merlin

22. UDP-glucose:glycogen 4-alpha-D-glucosyltransferase, EC 2.4.1.11
   UDP-glucose -> UDP + Amylose  (cytoplasm)
   Note: biomassgapfill

23. 1,4-alpha-D-Glucan:1,4-alpha-D-glucan 6-alpha-D-(1,4-alpha-D-glucano)-transferase, EC 2.4.1.18
   Amylose -> Glycogen  (cytoplasm)
   Genes: CNAG_00393
   Note: homology;annotation

24. sucrose glucohydrolase, EC 3.2.1.10, 3.2.1.20, 3.2.1.26, 3.2.1.48
   Sucrose + H2O -> D-Glucose + D-Fructose  (cytoplasm)
   Genes: CNAG_04033 or CNAG_06924 or CNAG_05913 or CNAG_05471 or CNAG_06260
   Note: homology;annotation

25. ATP:D-fructose 6-phosphotransferase, EC 2.7.1.1, 2.7.1.4
   D-Fructose + ATP -> H+ + D-Fructose 6-phosphate + ADP  (cytoplasm)
   Genes: CNAG_05480 or CNAG_03769
   Note: homology;annotation

26. sucrose glucohydrolase, EC 3.2.1.10, 3.2.1.20, 3.2.1.26, 3.2.1.48
   Sucrose + H2O -> D-Glucose + D-Fructose  (extracellular)
   Genes: CNAG_04033 or CNAG_06924 or CNAG_05913 or CNAG_05471 or CNAG_06260
   Note: homology;annotation

27. alpha,alpha-trehalose glucohydrolase, EC 3.2.1.28
   H2O + alpha,alpha-Trehalose -> 2 D-Glucose  (extracellular)
   Genes: CNAG_03785 or CNAG_03525
   Note: homology;annotation

28. alpha,alpha-trehalose glucohydrolase, EC 3.2.1.28
   H2O + alpha,alpha-Trehalose -> 2 D-Glucose  (nucleus)
   Genes: CNAG_03785 or CNAG_03525
   Note: homology;annotation

29. UDP-glucose glucophosphohydrolase, EC 3.6.1.9, 3.6.1.45
   UDP-glucose + H2O -> UMP + 2 H+ + D-Glucose 1-phosphate  (nucleus)
   Genes: CNAG_03078 or CNAG_00316
   Note: homology;merlin

30. maltodextrin maltohydrolase, EC 3.2.1.1, 3.2.1.2, 3.2.1.133
   Maltodextrin + H2O -> 2 Maltose  (cytoplasm)
   Genes: CNAG_02189 or CNAG_05264 or CNAG_03146 or CNAG_00122 or CNAG_01940
   Note: homology;annotation

31. maltose glucohydrolase, EC 3.2.1.20
   Maltose + H2O -> 2 D-Glucose  (cytoplasm)
   Genes: CNAG_04033 or CNAG_05913 or CNAG_05471 or CNAG_06260
   Note: homology;annotation

32. maltodextrin maltohydrolase, EC 3.2.1.1, 3.2.1.2, 3.2.1.133
   Maltodextrin + H2O -> 2 Maltose  (extracellular)
   Genes: CNAG_02189 or CNAG_05264 or CNAG_03146 or CNAG_00122 or CNAG_01940
   Note: homology;annotation

33. maltose glucohydrolase, EC 3.2.1.20
   Maltose + H2O -> 2 D-Glucose  (extracellular)
   Genes: CNAG_04033 or CNAG_05913 or CNAG_05471 or CNAG_06260
   Note: homology;annotation

Genes: CNAG_06985, CNAG_02588, CNAG_07600, CNAG_06936, CNAG_07707, CNAG_05369, CNAG_06931, CNAG_06924, CNAG_06508, CNAG_06313, CNAG_06260, CNAG_05480, CNAG_03769, CNAG_05471, CNAG_05411, CNAG_00799, CNAG_05292, CNAG_03765, CNAG_04879, CNAG_06666, CNAG_04033, CNAG_05913, CNAG_03916, CNAG_03785, CNAG_03525, CNAG_03078, CNAG_00316, CNAG_02748, CNAG_02189, CNAG_05264, CNAG_03146, CNAG_00122, CNAG_01940, CNAG_00393